Organism: Parasulfuritortus cantonensis. Proteins placed by automatic annotation (unreviewed entries).

Other members. Genes: efp (EZJ19_04665, A0A4R1BIA3)

Pathway: polypeptide chain elongation (protein biosynthesis) in Parasulfuritortus cantonensis.
